FAD biosynthesis in Saccharopolyspora aridisoli

Class: Cofactor biosynthesis. Proteins placed by automatic annotation (unreviewed entries).

Sub-pathway: FAD from FMN
Step 1 of 1: FAD synthase (EC 2.7.7.2); riboflavin kinase (EC 2.7.1.26). Genes: E1161_06835 (A0A4R4V5Y8)
  FMN + ATP + H(+) = FAD + diphosphate [RHEA:17237]
  riboflavin + ATP = FMN + ADP + H(+) [RHEA:14357]
